Vancomycin resistance - Capilliphycus salinus
KEGG pathway csau01502
Organism: Capilliphycus salinus (Prokaryotes > Bacteria > Cyanobacteriota > Capilliphycus)
Genes are placed on KEGG's reference pathway by orthology. The organism may not use every step.
Only part of this genome's gene assignments is listed here.
Class: Human Diseases > Drug resistance: antimicrobial

## Genes
- mraY (ACL6C3_01720): phospho-N-acetylmuramoyl-pentapeptide-transferase [K01000; EC 2.7.8.13]
- alr (ACL6C3_30225): alanine racemase [K01775; EC 5.1.1.1]
- ACL6C3_21870: D-alanine--D-alanine ligase family protein [K01921; EC 6.3.2.4]
- ACL6C3_23530: UDP-N-acetylmuramoyl-tripeptide--D-alanyl-D-alanine ligase [K01929; EC 6.3.2.10]
- murG (ACL6C3_19080): UDP-N-acetylglucosamine--N-acetylmuramyl-(pentapeptide) pyrophosphoryl-undecaprenol N-acetylglucosamine transferase [K02563; EC 2.4.1.227]
